IMP biosynthesis via de novo pathway in Yoonia rosea

Class: Purine metabolism. Proteins placed by automatic annotation (unreviewed entries).

Sub-pathway: IMP from 5-formamido-1-(5-phospho-D-ribosyl)imidazole-4-carboxamide
Step 1 of 1: IMP cyclohydrolase (EC 3.5.4.10); phosphoribosylaminoimidazolecarboxamide formyltransferase (EC 2.1.2.3). Genes: purH (SAMN05421665_2431, A0A1R3X9B4)
  IMP + H2O = 5-formamido-1-(5-phospho-D-ribosyl)imidazole-4-carboxamide [RHEA:18445]
  (6R)-10-formyltetrahydrofolate + 5-amino-1-(5-phospho-beta-D-ribosyl)imidazole-4-carboxamide = 5-formamido-1-(5-phospho-D-ribosyl)imidazole-4-carboxamide + (6S)-5,6,7,8-tetrahydrofolate [RHEA:22192]

Sub-pathway: N(1)-(5-phospho-D-ribosyl)glycinamide from 5-phospho-alpha-D-ribose 1-diphosphate
Step 1 of 2: amidophosphoribosyltransferase (EC 2.4.2.14). Genes: purF (SAMN05421665_0375, A0A1R3WE16)
  5-phospho-beta-D-ribosylamine + L-glutamate + diphosphate = 5-phospho-alpha-D-ribose 1-diphosphate + L-glutamine + H2O [RHEA:14905]
Step 2 of 2: phosphoribosylamine--glycine ligase (EC 6.3.4.13). Genes: purD (SAMN05421665_1512, A0A1R3WYT7)
  5-phospho-beta-D-ribosylamine + glycine + ATP = N(1)-(5-phospho-beta-D-ribosyl)glycinamide + ADP + phosphate + H(+) [RHEA:17453]

Sub-pathway: N(2)-formyl-N(1)-(5-phospho-D-ribosyl)glycinamide from N(1)-(5-phospho-D-ribosyl)glycinamide (10-formyl THF route)
Step 1 of 1: phosphoribosylglycinamide formyltransferase 1 (EC 2.1.2.2). Genes: purN (SAMN05421665_0596, A0A1R3WI71)
  N(1)-(5-phospho-beta-D-ribosyl)glycinamide + (6R)-10-formyltetrahydrofolate = N(2)-formyl-N(1)-(5-phospho-beta-D-ribosyl)glycinamide + (6S)-5,6,7,8-tetrahydrofolate + H(+) [RHEA:15053]

Sub-pathway: 5-amino-1-(5-phospho-D-ribosyl)imidazole from N(2)-formyl-N(1)-(5-phospho-D-ribosyl)glycinamide
Step 1 of 2: phosphoribosylformylglycinamidine synthase (EC 6.3.5.3). Genes: purL (SAMN05421665_0467, A0A1R3WG53), purS (SAMN05421665_0606, A0A1R3WHN0)
  N(2)-formyl-N(1)-(5-phospho-beta-D-ribosyl)glycinamide + L-glutamine + ATP + H2O = 2-formamido-N(1)-(5-O-phospho-beta-D-ribosyl)acetamidine + L-glutamate + ADP + phosphate + H(+) [RHEA:17129]
Step 1 of 2: phosphoribosylformylglycinamidine synthase (EC 6.3.5.3); glutaminase (EC 3.5.1.2). Genes: purQ (SAMN05421665_0607, A0A1R3WI63)
  N(2)-formyl-N(1)-(5-phospho-beta-D-ribosyl)glycinamide + L-glutamine + ATP + H2O = 2-formamido-N(1)-(5-O-phospho-beta-D-ribosyl)acetamidine + L-glutamate + ADP + phosphate + H(+) [RHEA:17129]
  L-glutamine + H2O = L-glutamate + NH4(+) [RHEA:15889]
Step 2 of 2: phosphoribosylformylglycinamidine cyclo-ligase (EC 6.3.3.1). Genes: purM (SAMN05421665_0595, A0A1R3WJF4)
  2-formamido-N(1)-(5-O-phospho-beta-D-ribosyl)acetamidine + ATP = 5-amino-1-(5-phospho-beta-D-ribosyl)imidazole + ADP + phosphate + H(+) [RHEA:23032]

Sub-pathway: 5-amino-1-(5-phospho-D-ribosyl)imidazole-4-carboxylate from 5-amino-1-(5-phospho-D-ribosyl)imidazole (N5-CAIR route)
Step 1 of 2: 5-(carboxyamino)imidazole ribonucleotide synthase (EC 6.3.4.18). Genes: purK (SAMN05421665_3381, A0A1R3XIT5)
  5-amino-1-(5-phospho-beta-D-ribosyl)imidazole + hydrogencarbonate + ATP = 5-carboxyamino-1-(5-phospho-D-ribosyl)imidazole + ADP + phosphate + 2 H(+) [RHEA:19317]
Step 2 of 2: 5-(carboxyamino)imidazole ribonucleotide mutase (EC 5.4.99.18). Genes: purE (SAMN05421665_3380, A0A1R3XJQ7)
  5-carboxyamino-1-(5-phospho-D-ribosyl)imidazole + H(+) = 5-amino-1-(5-phospho-D-ribosyl)imidazole-4-carboxylate [RHEA:13193]

Sub-pathway: 5-amino-1-(5-phospho-D-ribosyl)imidazole-4-carboxamide from 5-amino-1-(5-phospho-D-ribosyl)imidazole-4-carboxylate
Step 1 of 2: phosphoribosylaminoimidazolesuccinocarboxamide synthase (EC 6.3.2.6). Genes: purC (SAMN05421665_0605, A0A1R3WI53)
  5-amino-1-(5-phospho-D-ribosyl)imidazole-4-carboxylate + L-aspartate + ATP = (2S)-2-[5-amino-1-(5-phospho-beta-D-ribosyl)imidazole-4-carboxamido]succinate + ADP + phosphate + 2 H(+) [RHEA:22628]
Step 2 of 2: adenylosuccinate lyase (EC 4.3.2.2). Genes: SAMN05421665_1077 (A0A1R3WQR7)
  N(6)-(1,2-dicarboxyethyl)-AMP = fumarate + AMP [RHEA:16853]
  (2S)-2-[5-amino-1-(5-phospho-beta-D-ribosyl)imidazole-4-carboxamido]succinate = 5-amino-1-(5-phospho-beta-D-ribosyl)imidazole-4-carboxamide + fumarate [RHEA:23920]
